Chorismate biosynthesis in Marinomonas aquimarina

Class: Metabolic intermediate biosynthesis. Proteins placed by automatic annotation (unreviewed entries).

Sub-pathway: chorismate from D-erythrose 4-phosphate and phosphoenolpyruvate
Step 1 of 7: 3-deoxy-7-phosphoheptulonate synthase (EC 2.5.1.54). Genes: aroF (MAQ5080_01882, A0A1A8TE49)
  D-erythrose 4-phosphate + phosphoenolpyruvate + H2O = 7-phospho-2-dehydro-3-deoxy-D-arabino-heptonate + phosphate [RHEA:14717]
Step 2 of 7: 3-dehydroquinate synthase (EC 4.2.3.4). Genes: aroB (MAQ5080_01478, A0A1A8TA56)
  7-phospho-2-dehydro-3-deoxy-D-arabino-heptonate = 3-dehydroquinate + phosphate [RHEA:21968]
Step 3 of 7: 3-dehydroquinate dehydratase (EC 4.2.1.10). Genes: aroQ (MAQ5080_02193, A0A1A8TFQ9)
  3-dehydroquinate = 3-dehydroshikimate + H2O [RHEA:21096]
Step 4 of 7: shikimate dehydrogenase (NADP(+)) (EC 1.1.1.25). Genes: aroE_2 (MAQ5080_01245, A0A1A8T8G6)
  shikimate + NADP(+) = 3-dehydroshikimate + NADPH + H(+) [RHEA:17737]
Step 5 of 7: shikimate kinase (EC 2.7.1.71). Genes: aroK (MAQ5080_01477, A0A1A8TCR1)
  shikimate + ATP = 3-phosphoshikimate + ADP + H(+) [RHEA:13121]
Step 6 of 7: 3-phosphoshikimate 1-carboxyvinyltransferase (EC 2.5.1.19). Genes: aroA_2 (MAQ5080_01948, A0A1A8TH54)
  3-phosphoshikimate + phosphoenolpyruvate = 5-O-(1-carboxyvinyl)-3-phosphoshikimate + phosphate [RHEA:21256]
Step 7 of 7: chorismate synthase (EC 4.2.3.5). Genes: aroC (MAQ5080_01969, A0A1A8TGN6)
  5-O-(1-carboxyvinyl)-3-phosphoshikimate = chorismate + phosphate [RHEA:21020]
